# Chromatin organisation > post-translational histone modification > histone lysine methylation > AOD group histone demethylase activities

Organism: Marchantia polymorpha
Source: MapMan bin assignment (PLAZA 5.0)

Chromatin organisation > post-translational histone modification > histone lysine methylation > AOD group histone demethylase activities > lysine-specific demethylase (LDL/KDM1) (2):
Mapoly0008s0063 Mapoly0027s0031

Identifier: 12.3.3.7
Parent bin: Chromatin organisation > post-translational histone modification > histone lysine methylation
Child terms with annotated genes: Chromatin organisation > post-translational histone modification > histone lysine methylation > AOD group histone demethylase activities > lysine-specific demethylase (LDL/KDM1) (2)
